Organism: Chlamydomonas reinhardtii
Source: MapMan bin assignment (PLAZA 5.0)

Genes assigned to this bin (1):
- CHLRE_03g181150v5 (uncharacterized protein)

MapMan bin: Cytoskeleton organisation > microtubular network > Dynein microtubule-based motor protein complex > light chain
Identifier: 20.1.4.3
Parent bin: Cytoskeleton organisation > microtubular network > Dynein microtubule-based motor protein complex
